One subsystem of 2489010.4 (emmamglass/ProbioticsAndWomensHealth), a genome-scale metabolic model of Klebsiella africana: 23 reactions and 31 genes.
The model file names no subsystems; reactions are grouped by the subsystem or pathway that their identifiers have in BiGG, VMH, KEGG or MetaCyc, so a group may be only a fragment of its pathway.
Identifiers like kpn:KPN_04044 are KEGG genes, often of other species, which seem to stand in for this genome's matching genes.

1. Protein-N(pai)-phosphohistidine:sugar N(pai)-phosphotransferase, EC 2.7.1.69
   N-Acetylmuramate + Protein N-pros-phosphohistidine <=> Protein histidine + 2-acetamido-3-O-[(1R)-1-carboxylatoethyl]-2-deoxy-6-O-phosphonato-beta-D-glucopyranose  (cytosol)
   Genes: kpn:KPN_04044 or kva:Kvar_1292

2. Protein-N(pai)-phosphohistidine:sugar N(pai)-phosphotransferase, EC 2.7.1.69
   N-Acetyl-beta-D-glucosamine + Protein N-pros-phosphohistidine <=> N-Acetyl-D-glucosamine 6-phosphate + Protein histidine  (cytosol)
   Genes: kva:Kvar_3673

3. N-Acetyl-D-glucosamine 6-phosphate 2-epimerase, EC 5.1.3.9
   N-Acetyl-D-glucosamine 6-phosphate <=> N-Acetylmannosamine 6-phosphate  (cytosol)
   Genes: lbo:LBWT_22030 or kpu:KP1_4938

4. N-Acetylmuramate 6-Phosphate Hydro-Lyase (N-Acetyl-D-Glucosamine 6-Phosphate Forming), EC 4.2.1.126
   2-acetamido-3-O-[(1R)-1-carboxylatoethyl]-2-deoxy-6-O-phosphonato-beta-D-glucopyranose + H2O <=> D-Lactate + N-Acetyl-D-glucosamine 6-phosphate  (cytosol)
   Genes: kpn:KPN_04043 or kpv:KPNIH29_12480

5. Atp:N-Acetyl-D-Glucosamine 6-Phosphotransferase, EC 2.7.1.59
   ATP + N-Acetyl-beta-D-glucosamine <=> ADP + H+ + N-Acetyl-D-glucosamine 6-phosphate  (cytosol)
   Genes: kpz:KPNIH27_09430

6. N-Acetyl-D-glucosamine-6-phosphate amidohydrolase, EC 3.5.1.25
   H2O + N-Acetyl-D-glucosamine 6-phosphate <=> Acetate + D-Glucosamine phosphate  (cytosol)
   Genes: kqv:B8P98_20185

7. D-Glucosamine-6-Phosphate Aminohydrolase (Ketol Isomerizing), EC 3.5.99.6
   D-Glucosamine phosphate + H2O <=> NH3 + 6-O-phosphonato-beta-D-fructofuranose  (cytosol)
   Genes: oih:OB0611 or kva:Kvar_3674

8. Phosphoglucosamine Mutase, EC 5.4.2.10
   D-Glucosamine phosphate <=> D-Glucosamine1-phosphate  (cytosol)
   Genes: kpn:KPN_03586

9. Glucosamine-1-Phosphate N-Acetyltransferase, EC 2.3.1.157
   Acetyl-CoA + D-Glucosamine1-phosphate => CoA + H+ + N-Acetyl-D-glucosamine1-phosphate  (cytosol)
   Genes: kqv:B8P98_27720

10. Udp-N-Acetylglucosamine Diphosphorylase, EC 2.7.7.23
   N-Acetyl-D-glucosamine1-phosphate + UTP <=> PPi + UDP-N-acetylglucosamine  (cytosol)
   Genes: kqv:B8P98_27720

11. UDP-N-acetyl-D-glucosamine 2-epimerase, EC 5.1.3.14
   UDP-N-acetylglucosamine <=> UDP-N-acetyl-D-mannosamine  (cytosol)
   Genes: kpu:KP1_0148

12. UDP-N-acetyl-D-mannosamine:NAD+ 1-oxidoreductase, EC 1.1.1.-, 1.1.1.336
   H2O + 2 NAD + UDP-N-acetyl-D-mannosamine <=> UDP-N-acetyl-D-mannosaminouronate + 2 NADH + 3 H+  (cytosol)
   Genes: kpy:KPNIH31_00725

13. Phosphoenolpyruvate:Udp-N-Acetyl-D-Glucosamine 1-Carboxyvinyl-Transferase, EC 2.5.1.7
   UDP-N-acetylglucosamine + Phosphoenolpyruvate => UDP-N-acetylglucosamine enolpyruvate + Phosphate  (cytosol)
   Genes: mpli:E1742_16830 or kqv:B8P98_02775

14. UDP-N-acetylmuramate:NADP+ oxidoreductase, EC 1.1.1.158, 1.3.1.98
   UDP-MurNAc + NADP <=> UDP-N-acetylglucosamine enolpyruvate + NADPH + H+  (cytosol)
   Genes: ear:CCG32384 or kpm:KPHS_01910

15. UDP-N-acetylmuramate:NADP+ oxidoreductase, EC 1.1.1.158, 1.3.1.98
   UDP-MurNAc + NAD <=> NADH + H+ + UDP-N-acetylglucosamine enolpyruvate  (cytosol)
   Genes: ear:CCG32384 or kpm:KPHS_01910

16. Udp-N-Acetylglucosamine Hydro-Lyase (Inverting; Udp-2-Acetamido-2,6-Dideoxy-Beta-L-Arabino-Hexos-4-Ulose-Forming), EC 4.2.1.115
   UDP-N-acetylglucosamine => UDP-2-acetamido-2,6-dideoxy-beta-L-arabino-4-hexulose + H2O  (cytosol)
   Genes: dal:Dalk_0626

17. CDP-4-dehydro-3,6-dideoxy-D-glucose:NAD+ 3-oxydoreductase, EC 1.17.1.1
   CDP-4-dehydro-3,6-dideoxy-D-glucose + H2O + NAD <=> CDP-4-dehydro-6-deoxy-D-glucose + NADH + H+  (cytosol)
   Genes: dji:CH75_22170 or ysi:BF17_13395

18. CDP-4-dehydro-3,6-dideoxy-D-glucose:NADP+ 3-oxydoreductase, EC 1.17.1.1
   H2O + NADP + CDP-4-dehydro-3,6-dideoxy-D-glucose <=> NADPH + H+ + CDP-4-dehydro-6-deoxy-D-glucose  (cytosol)
   Genes: dji:CH75_22170 or ysi:BF17_13395

19. chitobiose N-acetylglucosaminohydrolase, EC 3.2.1.52
   Chitobiose + H2O <=> 2 N-Acetyl-beta-D-glucosamine  (cytosol)
   Genes: abra:BN85314460 or aaxa:NCTC10138_00181 or gdj:Gdia_1396 or kpe:KPK_3452

20. rxn07473, EC 1.1.1.305
   NAD + UDPglucuronate => UDP-L-Ara4O + NADH + CO2  (cytosol)
   Genes: kqv:B8P98_01400

21. rxn07474, EC 2.6.1.87, 2.6.1.92
   UDP-L-Ara4O + L-Glutamate <=> UDP-L-Ara4N + 2-Oxoglutarate  (cytosol)
   Genes: kpu:KP1_5185 or drs:DEHRE_13200

22. rxn07475, EC 2.1.2.13
   10-Formyltetrahydrofolate + UDP-L-Ara4N <=> UDP-L-Ara4FN + H+ + Tetrahydrofolate  (cytosol)
   Genes: kqv:B8P98_01400

23. Udp-4-Deoxy-4-Formamido-L-Arabinose:Undecaprenyl-Phosphate 4-Deoxy-4-Formamido-L-Arabinosyltransferase, EC 2.4.2.-, 2.7.8.30
   UDP-L-Ara4FN + H+ + Undecaprenylphosphate <=> Undecaprenyl phosphate alpha-L-Ara4FN + UDP  (cytosol)
   Genes: kpn:KPN_03846 or rmn:TK49_10755

Subsystem: Amino sugar and nucleotide sugar metabolism